# Nutrient uptake > metal homeostasis > iron > long-distance iron transport > ferric-citrate complex transporter (FRD)

Organism: Coffea canephora
Source: MapMan bin assignment (PLAZA 5.0)

Genes assigned to this bin (2):
- Cc02_g27950
- Cc06_g16970

Identifier: 25.4.2.5.1
Parent bin: Nutrient uptake > metal homeostasis > iron > long-distance iron transport
